Organism: Burkholderia territorii. Proteins placed by automatic annotation (unreviewed entries).

Sub-pathway: alpha-ribazole from 5,6-dimethylbenzimidazole
Step 1 of 2: nicotinate-nucleotide--dimethylbenzimidazole phosphoribosyltransferase (EC 2.4.2.21). Genes: cobT (WT27_06110, A0A105VG37)
  5,6-dimethylbenzimidazole + nicotinate beta-D-ribonucleotide = alpha-ribazole 5'-phosphate + nicotinate + H(+) [RHEA:11196]

Pathway: alpha-ribazole biosynthesis (nucleoside biosynthesis) in Burkholderia territorii.
